Tetrahydrofolate interconversion in Pandoraea pneumonica

Class: One-carbon metabolism. Proteins placed by automatic annotation (unreviewed entries).

Member: glycine hydroxymethyltransferase (EC 2.1.2.1). Genes: glyA (PPN31114_04306, A0A5E4Y5A2)
  (6R)-5,10-methylene-5,6,7,8-tetrahydrofolate + glycine + H2O = (6S)-5,6,7,8-tetrahydrofolate + L-serine [RHEA:15481]
Member: methylenetetrahydrofolate reductase (NADH) (EC 1.5.1.54); methylenetetrahydrofolate reductase [NAD(P)H] (EC 1.5.1.20). Genes: metF (PPN31114_02390, A0A5E4V567)
  (6S)-5-methyl-5,6,7,8-tetrahydrofolate + NAD(+) = (6R)-5,10-methylene-5,6,7,8-tetrahydrofolate + NADH + H(+) [RHEA:19821]
Member: methylenetetrahydrofolate dehydrogenase (NADP(+)) (EC 1.5.1.5); methenyltetrahydrofolate cyclohydrolase (EC 3.5.4.9). Genes: folD (PPN31114_01326, A0A5E4TBC3)
  (6R)-5,10-methylene-5,6,7,8-tetrahydrofolate + NADP(+) = (6R)-5,10-methenyltetrahydrofolate + NADPH [RHEA:22812]
  (6R)-5,10-methenyltetrahydrofolate + H2O = (6R)-10-formyltetrahydrofolate + H(+) [RHEA:23700]
